# Protein translocation > chloroplast > inner envelope TIC translocation system > TIC-20 complex > component Tic20-I/IV

Organism: Utricularia gibba
Source: MapMan bin assignment (PLAZA 5.0)

Genes assigned to this bin (1):
- unitig_736.g22368

Identifier: 23.1.3.1.1
Parent bin: Protein translocation > chloroplast > inner envelope TIC translocation system > TIC-20 complex
